Organism: Hansschlegelia beijingensis. Proteins placed by automatic annotation (unreviewed entries).

Sub-pathway: sirohydrochlorin from precorrin-2
Step 1 of 1: precorrin-2 dehydrogenase (EC 1.3.1.76). Genes: GGR24_003477 (A0A7W6D7W2)
  precorrin-2 + NAD(+) = sirohydrochlorin + NADH + 2 H(+) [RHEA:15613]

Not placed at a step:
Other members. Genes: GGR24_001025 (A0A7W6GF02)

Pathway: siroheme biosynthesis (porphyrin-containing compound metabolism) in Hansschlegelia beijingensis.
